A KEGG organism pathway
Organism: Tenacibaculum ovolyticum (Prokaryotes > Bacteria > Bacteroidota > Tenacibaculum)
Derived from the reference map by orthology, which does not show that the pathway is active here.

## Reactions
alpha-Aminopropiononitrile => Alanine. alpha-Aminopropiononitrile + 2 H2O <=> Alanine + Ammonia (R03542, EC 3.5.5.1). Catalysed by nitrilase: PG911_01445.
gamma-Amino-gamma-cyanobutanoate => Glutamate. gamma-Amino-gamma-cyanobutanoate + 2 H2O <=> Glutamate + Ammonia (R01887, EC 3.5.5.1). Catalysed by nitrilase: PG911_01445.
L-Asparagine => L-Aspartate. L-Asparagine + H2O <=> L-Aspartate + Ammonia (R00485, EC 3.5.1.1). Catalysed by L-asparaginase: PG911_02235; L-asparaginase / beta-aspartyl-peptidase: PG911_18860.
3-Cyano-L-alanine => gamma-Glutamyl-beta-cyanoalanine. 3-Cyano-L-alanine + L-Glutamate <=> gamma-Glutamyl-beta-cyanoalanine + H2O (R03970, EC 2.3.2.2). Catalysed by gamma-glutamyltranspeptidase / glutathione hydrolase: ggt (PG911_11170).
3-Aminopropiononitrile => gamma-Glutamyl-beta-aminopropiononitrile. 3-Aminopropiononitrile + L-Glutamate <=> gamma-Glutamyl-beta-aminopropiononitrile + H2O (R03971, EC 2.3.2.2). Catalysed by gamma-glutamyltranspeptidase / glutathione hydrolase: ggt.
Glycine <=> L-Serine. 5,10-Methylenetetrahydrofolate + Glycine + H2O <=> Tetrahydrofolate + L-Serine (R00945, EC 2.1.2.1). Catalysed by glycine hydroxymethyltransferase: PG911_09035.

The pathway described above: Cyanoamino acid metabolism - Tenacibaculum ovolyticum
KEGG pathway tov00460
Class: Metabolism > Metabolism of other amino acids
